EMBL GEMs Rickettsia buchneri ISO7: Purine and Pyrimidine Biosynthesis
Organism: Rickettsia buchneri ISO7
4 reactions and 2 genes.
The model file names no subsystems; reactions are grouped by the subsystem or pathway that their identifiers have in BiGG, VMH, KEGG or MetaCyc, so a group may be only a fragment of its pathway.

- ATP + L-Glutamine + H2O + UTP -> ADP + CTP + L-Glutamate + 2 H+ + Phosphate in the cytosol. CTP synthase (glutamine) (EC 6.3.4.2), encoded by WP_008579744.1.
- DATP + GMP <-> DADP + GDP in the cytosol. Guanylate kinase  GMPdATP (EC 2.7.4.8), encoded by WP_008579284.1.
- H+ + Orotidine 5'-phosphate -> CO2 + UMP in the cytosol. Orotidine-5'-phosphate decarboxylase (EC 4.1.1.23), no gene assigned.
- Orotidine 5'-phosphate + Diphosphate <-> Orotate + 5-Phospho-alpha-D-ribose 1-diphosphate in the cytosol. Orotate phosphoribosyltransferase (EC 2.4.2.10), no gene assigned.